Photosynthesis > photophosphorylation > photosystem I > LHC-I complex
Petunia axillaris, MapMan bin assignment (PLAZA 5.0)

Identifier: 1.1.4.1
Parent bin: Photosynthesis > photophosphorylation > photosystem I
Child terms with annotated genes: Photosynthesis > photophosphorylation > photosystem I > LHC-I complex > component LHCa1 (2); Photosynthesis > photophosphorylation > photosystem I > LHC-I complex > component LHCa2 (1); Photosynthesis > photophosphorylation > photosystem I > LHC-I complex > component LHCa3 (2); Photosynthesis > photophosphorylation > photosystem I > LHC-I complex > component LHCa4 (2); Photosynthesis > photophosphorylation > photosystem I > LHC-I complex > component LHCa5 (1); Photosynthesis > photophosphorylation > photosystem I > LHC-I complex > component LHCa6 (1)

Photosynthesis > photophosphorylation > photosystem I > LHC-I complex > component LHCa1 (2):
Peaxi162Scf00156g00139, Peaxi162Scf00747g00310

Photosynthesis > photophosphorylation > photosystem I > LHC-I complex > component LHCa2 (1):
Peaxi162Scf00128g01327

Photosynthesis > photophosphorylation > photosystem I > LHC-I complex > component LHCa3 (2):
Peaxi162Scf00000g00601, Peaxi162Scf00035g02214

Photosynthesis > photophosphorylation > photosystem I > LHC-I complex > component LHCa4 (2):
Peaxi162Scf00013g00432 Peaxi162Scf00274g00048

Photosynthesis > photophosphorylation > photosystem I > LHC-I complex > component LHCa5 (1):
Peaxi162Scf00010g00309

Photosynthesis > photophosphorylation > photosystem I > LHC-I complex > component LHCa6 (1):
Peaxi162Scf00928g00147
